# Histidine metabolism - Chryseobacterium gallinarum
KEGG pathway cgn00340
Organism: Chryseobacterium gallinarum (Prokaryotes > Bacteria > Bacteroidota > Chryseobacterium)
Derived from the reference map by orthology, which does not show that the pathway is active here.
Class: Metabolism > Amino acid metabolism

## Histidine biosynthesis, PRPP => histidine (module M00026, complete in this genome)
1. 5-Phospho-alpha-D-ribose 1-diphosphate <=> 1-(5-Phospho-D-ribosyl)-ATP. 1-(5-Phospho-D-ribosyl)-ATP + Diphosphate <=> ATP + 5-Phospho-alpha-D-ribose 1-diphosphate (R01071, EC 2.4.2.17). Catalysed by ATP phosphoribosyltransferase: OK18_17765.
2. 1-(5-Phospho-D-ribosyl)-ATP => Phosphoribosyl-AMP. 1-(5-Phospho-D-ribosyl)-ATP + H2O <=> Phosphoribosyl-AMP + Diphosphate (R04035, EC 3.6.1.31). Catalysed by phosphoribosyl-AMP cyclohydrolase / phosphoribosyl-ATP pyrophosphohydrolase: OK18_17730.
3. Phosphoribosyl-AMP => 5-(5-Phospho-D-ribosylaminoformimino)-1-(5-phosphoribosyl)-imidazole-4-carboxamide. Phosphoribosyl-AMP + H2O <=> 5-(5-Phospho-D-ribosylaminoformimino)-1-(5-phosphoribosyl)-imidazole-4-carboxamide (R04037, EC 3.5.4.19). Catalysed by phosphoribosyl-AMP cyclohydrolase / phosphoribosyl-ATP pyrophosphohydrolase: OK18_17730.
4. 5-(5-Phospho-D-ribosylaminoformimino)-1-(5-phosphoribosyl)-imidazole-4-carboxamide <=> N-(5'-Phospho-D-1'-ribulosylformimino)-5-amino-1-(5''-phospho-D-ribosyl)-4-imidazolecarboxamide (R04640, EC 5.3.1.16). Catalysed by phosphoribosylformimino-5-aminoimidazole carboxamide ribotide isomerase: OK18_17740.
5. N-(5'-Phospho-D-1'-ribulosylformimino)-5-amino-1-(5''-phospho-D-ribosyl)-4-imidazolecarboxamide => D-erythro-1-(Imidazol-4-yl)glycerol 3-phosphate. N-(5'-Phospho-D-1'-ribulosylformimino)-5-amino-1-(5''-phospho-D-ribosyl)-4-imidazolecarboxamide + L-Glutamine <=> D-erythro-1-(Imidazol-4-yl)glycerol 3-phosphate + 1-(5'-Phosphoribosyl)-5-amino-4-imidazolecarboxamide + L-Glutamate (R04558, EC 4.3.2.10). Catalysed by imidazole glycerol-phosphate synthase subunit HisF: OK18_17735; imidazole glycerol-phosphate synthase subunit HisH: OK18_17745.
6. D-erythro-1-(Imidazol-4-yl)glycerol 3-phosphate => 3-(Imidazol-4-yl)-2-oxopropyl phosphate. D-erythro-1-(Imidazol-4-yl)glycerol 3-phosphate <=> 3-(Imidazol-4-yl)-2-oxopropyl phosphate + H2O (R03457, EC 4.2.1.19). Catalysed by imidazoleglycerol-phosphate dehydratase / histidinol-phosphatase: OK18_17750.
7. 3-(Imidazol-4-yl)-2-oxopropyl phosphate <=> L-Histidinol phosphate. L-Histidinol phosphate + 2-Oxoglutarate <=> 3-(Imidazol-4-yl)-2-oxopropyl phosphate + L-Glutamate (R03243, EC 2.6.1.9). Catalysed by histidinol-phosphate aminotransferase: OK18_17755.
8. L-Histidinol phosphate => L-Histidinol. L-Histidinol phosphate + H2O <=> L-Histidinol + Orthophosphate (R03013, EC 3.1.3.15). Catalysed by imidazoleglycerol-phosphate dehydratase / histidinol-phosphatase: OK18_17750.
9. L-Histidinol => L-Histidinal. L-Histidinol + NAD+ <=> L-Histidinal + NADH + H+ (R03012, EC 1.1.1.23). Catalysed by histidinol dehydrogenase: OK18_17760.
10. L-Histidinal => L-Histidine. L-Histidinal + H2O + NAD+ <=> L-Histidine + NADH + H+ (R01163, EC 1.1.1.23). Catalysed by histidinol dehydrogenase: OK18_17760.

## Histidine degradation, histidine => N-formiminoglutamate => glutamate (module M00045, complete in this genome)
1. L-Histidine => Urocanate. L-Histidine <=> Urocanate + Ammonia (R01168, EC 4.3.1.3). Catalysed by histidine ammonia-lyase: OK18_06285, OK18_11150.
2. Urocanate => 4-Imidazolone-5-propanoate. 4-Imidazolone-5-propanoate <=> Urocanate + H2O (R02914, EC 4.2.1.49). Catalysed by urocanate hydratase: OK18_20145.
3. 4-Imidazolone-5-propanoate => N-Formimino-L-glutamate. 4-Imidazolone-5-propanoate + H2O <=> N-Formimino-L-glutamate (R02288, EC 3.5.2.7). Catalysed by imidazolonepropionase: OK18_05190.
4. N-Formimino-L-glutamate => N-Formyl-L-glutamate. Reaction R02286. No gene is listed for this step.
5. N-Formyl-L-glutamate => L-Glutamate. Reaction R00525. No gene is listed for this step.
- Alternative to steps 4-5: N-Formimino-L-glutamate => L-Glutamate. N-Formimino-L-glutamate + H2O <=> L-Glutamate + Formamide (R02285, EC 3.5.3.8). Catalysed by formiminoglutamase: OK18_05180.

## Further reactions
- Imidazole-4-acetaldehyde => Imidazole-4-acetate. Imidazole-4-acetaldehyde + NAD+ + H2O <=> Imidazole-4-acetate + NADH + H+ (R04065, EC 1.2.1.3). Catalysed by aldehyde dehydrogenase (NAD+): OK18_17400, OK18_18765, OK18_20455.
- L-Histidine => Histamine. L-Histidine <=> Histamine + CO2 (R01167, EC 4.1.1.22). Catalysed by histidine decarboxylase: OK18_03110, OK18_08355.

## Modules complete in this genome
- Histidine biosynthesis, PRPP => histidine (M00026)
- Histidine degradation, histidine => N-formiminoglutamate => glutamate (M00045)
